Folate metabolism in Fusobacterium nucleatum subsp vincentii 3 1 36A2
Subsystem of AGORA2 Fusobacterium nucleatum subsp vincentii 3 1 36A2, a genome-scale metabolic model of Fusobacterium nucleatum subsp vincentii 3 1 36A2, version 2.01. It holds 28 reactions and 19 genes.

1. 4-amino-4-deoxychorismate synthase, EC 2.6.1.85
   chorismate + L-glutamine => 4-amino-4-deoxychorismate + L-glutamate  (cytosol)
   Genes: 469604.7.1333_22.peg or 469604.7.1334_21.peg
   MetaNetX MNXR30623

2. 4-aminobenzoate synthase, EC 4.1.3.38
   4-amino-4-deoxychorismate => 4-Aminobenzoate + proton + Pyruvate  (cytosol)
   Genes: 469604.7.1332.peg
   MetaNetX MNXR467

3. dihydropteroate synthase, EC 2.5.1.15
   2-Amino-4-hydroxy-6-hydroxymethyl-7,8-dihydropteridine + 4-Aminobenzoate => Dihydropteroate + Water  (cytosol)
   Genes: 68766.4.peg.59
   MetaNetX MNXR1587

4. dihydrofolate synthase, EC 6.3.2.12
   ATP + Dihydropteroate + L-glutamate => ADP + 7,8-Dihydrofolate + proton + hydrogenphosphate  (cytosol)
   Genes: 469604.7.479_11_19.peg
   MetaNetX MNXR32670

5. dihydrofolate reductase, EC 1.5.1.3
   7,8-Dihydrofolate + Nicotinamide adenine dinucleotide phosphate <=> Folate + Nicotinamide adenine dinucleotide phosphate - reduced  (cytosol)
   Genes: 68766.4.peg.507
   MetaNetX MNXR2269

6. Dihydrofolate Reductase, EC 1.5.1.3
   7,8-Dihydrofolate + proton + Nicotinamide adenine dinucleotide phosphate - reduced <=> Nicotinamide adenine dinucleotide phosphate + 5,6,7,8-Tetrahydrofolate  (cytosol)
   Genes: 469604.7.1454_12.peg
   Rhea 15012; KEGG R00939; MetaNetX MNXR97401

7. Folylpolyglutamate Synthetase, EC 6.3.2.17
   ATP + 4 L-glutamate + 5,6,7,8-Tetrahydrofolate => pentaglutamyl folate (THF) + ADP + 3 Water + proton + hydrogenphosphate  (cytosol)
   Genes: 68766.4.peg.1062

8. TetrahydrofolateL-glutamate gamma-ligase (ADP-forming), EC 6.3.2.17
   ATP + L-glutamate + 5,6,7,8-Tetrahydrofolate => ADP + proton + hydrogenphosphate + Tetrahydrofolyl-[Glu](2)  (cytosol)
   Genes: 469604.7.479_11_19.peg
   MetaNetX MNXR82872

9. Formate-Tetrahydrofolate Ligase, EC 6.3.2.17
   ATP + Formate + 5,6,7,8-Tetrahydrofolate => 10-Formyltetrahydrofolate + ADP + hydrogenphosphate  (cytosol)
   Genes: 68766.4.peg.47
   MetaNetX MNXR2319

10. Folylpolyglutamate Synthetase (10Fthf), EC 6.3.2.17
   10-Formyltetrahydrofolate + ATP + 4 L-glutamate => 10-formyltetrahydrofolate-[Glu](5) + ADP + 3 Water + proton + hydrogenphosphate  (cytosol)
   Genes: 68766.4.peg.1118 and 68766.4.peg.1118
   MetaNetX MNXR81305

11. Methenyltetrahydrofolate Cyclohydrolase, EC 3.5.4.9
   Water + 5,10-Methenyltetrahydrofolate <=> 10-Formyltetrahydrofolate + proton  (cytosol)
   Genes: (68766.4.peg.1844 and 68766.4.peg.1844) or 68766.4.peg.47
   Rhea 23703; KEGG R01655; MetaNetX MNXR101748

12. Glutamate formiminotransferase (EC 2.1.2.5) @ Glutamate formyltransferase
   5-Formiminotetrahydrofolate + L-glutamate <=> N-Formimidoyl-L-glutamate + proton + 5,6,7,8-Tetrahydrofolate  (cytosol)
   Genes: 68766.4.peg.863
   MetaNetX MNXR32839

13. dihydropteroate synthase, EC 2.5.1.15
   4-Aminobenzoate + 6-hydroxymethyl-dihydropterin pyrophosphate => Dihydropteroate + Diphosphate  (cytosol)
   Genes: 68766.4.peg.1839

14. dihydropteroate synthase, EC 2.5.1.15
   2-Amino-4-hydroxy-6-hydroxymethyl-7,8-dihydropteridine diphosphate + 4-Aminobenzoate => Dihydropteroate + Diphosphate  (cytosol)
   Genes: 469604.7.1821.peg
   MetaNetX MNXR69004

15. Meso-diaminopimelate D-dehydrogenase, EC 1.4.1.16
   meso-2,6-Diaminoheptanedioate + Water + Nicotinamide adenine dinucleotide phosphate <=> proton + L-2-Amino-6-oxopimelate + Nicotinamide adenine dinucleotide phosphate - reduced + Ammonium  (cytosol)
   MetaNetX MNXR93769

16. Dihydroneopterin triphosphate pyrophosphatase, EC 3.6.1.-
   7,8-dihydroneopterin 3-triphosphate(4-) + Water => Dihydroneopterin monophosphate + proton + Diphosphate  (cytosol)
   MetaNetX MNXR1717

17. Dihydroneopterin monophosphate dephosphorylase, EC 3.6.1.-
   Dihydroneopterin monophosphate + Water => Dihydroneopterin + hydrogenphosphate  (cytosol)
   MetaNetX MNXR1716

18. dihydroneopterin aldolase, EC 4.1.2.25
   Dihydroneopterin => 2-Amino-4-hydroxy-6-hydroxymethyl-7,8-dihydropteridine + glycolaldehyde  (cytosol)
   Genes: 469604.7.1822_7.peg
   MetaNetX MNXR1567

19. 2-amino-4-hydroxy-6-hydroxymethyldihydropteridine diphosphokinase, EC 2.7.6.3
   2-Amino-4-hydroxy-6-hydroxymethyl-7,8-dihydropteridine + ATP => 2-Amino-4-hydroxy-6-hydroxymethyl-7,8-dihydropteridine diphosphate + AMP + proton  (cytosol)
   Genes: 469604.7.1822_7.peg
   MetaNetX MNXR55638

20. dihydroneopterin aldolase, EC 4.1.2.25
   Dihydroneopterin => 6-hydroxymethyl dihydropterin + glycolaldehyde  (cytosol)
   Genes: 68766.4.peg.1840

21. 6-hydroxymethyl-dihydropterin pyrophosphokinase, EC 2.7.6.3
   6-hydroxymethyl dihydropterin + ATP => 6-hydroxymethyl-dihydropterin pyrophosphate + AMP + proton  (cytosol)
   Genes: 68766.4.peg.1840

22. Formiminotetrahydrofolate Cyclodeaminase (Ec 4.3.1.4), EC 3.2.1.18
   5-Formiminotetrahydrofolate + 2 proton <=> 5,10-Methenyltetrahydrofolate + Ammonium  (cytosol)
   Genes: 68766.4.peg.861
   MetaNetX MNXR82885

23. Methylenetetrahydrofolate Dehydrogenase (NADP), EC 1.5.1.5
   5,10-Methylenetetrahydrofolate + Nicotinamide adenine dinucleotide phosphate <=> 5,10-Methenyltetrahydrofolate + Nicotinamide adenine dinucleotide phosphate - reduced  (cytosol)
   Genes: 68766.4.peg.1844 and 68766.4.peg.1844
   Rhea 22815; KEGG R01220; MetaNetX MNXR101749

24. 5-Formethyltetrahydrofolate Cyclo-Ligase, EC 6.3.3.2
   5-formyltetrahydrofolate(2-) + ATP => ADP + 5,10-Methenyltetrahydrofolate + hydrogenphosphate  (cytosol)
   Genes: 68766.4.peg.1007
   Rhea 10491; KEGG R02301; MetaNetX MNXR99668

25. GTP 7, 8-8, 9-Dihydrolase, EC 3.5.4.16
   GTP + Water => Formamidopyrimidine nucleoside triphosphate  (cytosol)
   Genes: 68766.4.peg.57
   MetaNetX MNXR2834

26. Formamidopyrimidine Nucleoside Triphosphate 7, 8-8, 9-Dihydrolase, EC 3.5.4.16
   Formamidopyrimidine nucleoside triphosphate + Water => 2,5-Diaminopyrimidine nucleoside triphosphate + Formate + proton  (cytosol)
   Genes: 68766.4.peg.57
   MetaNetX MNXR85297

27. GTP 7, 8-8, 9-Dihydrolase, EC 3.5.4.16
   2,5-Diaminopyrimidine nucleoside triphosphate => 2,5-Diamino-6-(5-triphosphoryl-3,4-trihydroxy-2-oxopentyl)- amino-4-oxopyrimidine  (cytosol)
   Genes: 68766.4.peg.57
   MetaNetX MNXR74388

28. 2-Amino-4-Hydroxy-6- (Erythro-1, 2, 3-Trihydroxypropyl) Dihydropteridine Triphosphate 7, 8-8, 9-Dihydrolase, EC 3.5.4.16
   7,8-dihydroneopterin 3-triphosphate(4-) + Water => 2,5-Diamino-6-(5-triphosphoryl-3,4-trihydroxy-2-oxopentyl)- amino-4-oxopyrimidine  (cytosol)
   Genes: 68766.4.peg.57
   MetaNetX MNXR74304

Genes: 469604.7.1332.peg, 469604.7.1333_22.peg, 469604.7.1334_21.peg, 68766.4.peg.507, 469604.7.1454_12.peg, 469604.7.479_11_19.peg, 469604.7.1822_7.peg, 68766.4.peg.1840, 68766.4.peg.59, 68766.4.peg.1839, 469604.7.1821.peg, 68766.4.peg.861, 68766.4.peg.1062, 68766.4.peg.1118, 68766.4.peg.1007, 68766.4.peg.47, 68766.4.peg.863, 68766.4.peg.1844, 68766.4.peg.57